Organism: Rhodobacter maris. Proteins placed by automatic annotation (unreviewed entries).

Member: apolipoprotein N-acyltransferase (EC 2.3.1.269). Genes: lnt (SAMN05877831_10143, A0A285RG36)
  N-terminal S-1,2-diacyl-sn-glyceryl-L-cysteinyl-[lipoprotein] + a glycerophospholipid = N-acyl-S-1,2-diacyl-sn-glyceryl-L-cysteinyl-[lipoprotein] + a 2-acyl-sn-glycero-3-phospholipid + H(+) [RHEA:48228]

Pathway: lipoprotein biosynthesis (N-acyl transfer) (protein modification) in Rhodobacter maris.
